Organism: Amycolatopsis japonica. Proteins placed by automatic annotation (unreviewed entries).

Member: phosphoenolpyruvate carboxykinase (GTP) (EC 4.1.1.32). Genes: pckG (AJAP_41695, A0A075V6V6)
  oxaloacetate + GTP = phosphoenolpyruvate + GDP + CO2 [RHEA:10388]
Member: fructose-bisphosphatase (EC 3.1.3.11). Genes: glpX (AJAP_04695, A0A075UN70)
  beta-D-fructose 1,6-bisphosphate + H2O = beta-D-fructose 6-phosphate + phosphate [RHEA:11064]
Member: triose-phosphate isomerase (EC 5.3.1.1). Genes: tpiA (AJAP_24855, A0A075V4R4)
  D-glyceraldehyde 3-phosphate = dihydroxyacetone phosphate [RHEA:18585]

Pathway: gluconeogenesis (carbohydrate biosynthesis) in Amycolatopsis japonica.
